# Photosynthesis > photorespiration > hydroxypyruvate reductase activities

Organism: Beta vulgaris subsp. vulgaris
Source: MapMan bin assignment (MapMan store resource 534)

Photosynthesis > photorespiration > hydroxypyruvate reductase activities > peroxisomal hydroxypyruvate reductase (HPR1) (1):
- bv9_213980_zwen

Photosynthesis > photorespiration > hydroxypyruvate reductase activities > non-peroxisomal hydroxypyruvate reductase (HPR) (4):
- bv5_101500_mrdf
- bv9_220970_zhqq
- bv9_220980_zdxu
- bv_011540_wfpe

Identifier: 1.3.6
Parent bin: Photosynthesis > photorespiration
Child terms with annotated genes: Photosynthesis > photorespiration > hydroxypyruvate reductase activities > peroxisomal hydroxypyruvate reductase (HPR1) (1); Photosynthesis > photorespiration > hydroxypyruvate reductase activities > non-peroxisomal hydroxypyruvate reductase (HPR) (4)
